Clusters of the STRING functional association network
Organism: Solanum tuberosum

Mixed, incl. Response to flooding, and Glycosyl transferase, family 3: M1A6H6_SOLTU, M1AMS9_SOLTU, M1B6G7_SOLTU, M1BJC2_SOLTU, M1C134_SOLTU, M1D481_SOLTU
Mixed, incl. Antimicrobial peptides, and Cation efflux family: M0ZGA1_SOLTU, M0ZHR8_SOLTU, M0ZIK9_SOLTU, M0ZKR7_SOLTU, M0ZW63_SOLTU, M0ZX54_SOLTU, M0ZYU1_SOLTU, M1A1V8_SOLTU, M1A5W3_SOLTU, M1A6K7_SOLTU, M1A717_SOLTU, M1A9A0_SOLTU, 123.pep, M1AED9_SOLTU, M1AEE0_SOLTU, M1AK33_SOLTU, M1AKX7_SOLTU, M1ANB5_SOLTU, M1ARQ4_SOLTU, M1ARW7_SOLTU, M1ASG8_SOLTU, M1ASZ7_SOLTU, M1AV09_SOLTU, M1AWZ9_SOLTU, M1AX00_SOLTU, M1AXV4_SOLTU, M1AZE6_SOLTU, M1B2E3_SOLTU, M1B4Z5_SOLTU, M1B6W6_SOLTU, M1B7B7_SOLTU, M1BL97_SOLTU, M1BNY1_SOLTU, M1BPL2_SOLTU, M1BTP0_SOLTU, M1BVC5_SOLTU, M1BYG0_SOLTU, M1C4F1_SOLTU, M1C5X3_SOLTU, M1C7P7_SOLTU, M1CC28_SOLTU, M1CDD4_SOLTU, M1CF18_SOLTU, M1CII8_SOLTU, M1CKK3_SOLTU, M1CL89_SOLTU, M1CQB3_SOLTU, M1CX53_SOLTU, M1CYG5_SOLTU, M1CZ67_SOLTU, M1D079_SOLTU, M1D0G9_SOLTU, M1D0W9_SOLTU, M1D132_SOLTU, M1D174_SOLTU, M1D1K3_SOLTU, M1D1M1_SOLTU, M1D3U7_SOLTU, M1D5E8_SOLTU, M1DQI6_SOLTU
Mixed, incl. Cation efflux family, and Ctr copper transporter: M0ZKR7_SOLTU, M0ZYU1_SOLTU, M1A6K7_SOLTU, M1A717_SOLTU, M1A9A0_SOLTU, 123.pep, M1AKX7_SOLTU, M1ARQ4_SOLTU, M1ARW7_SOLTU, M1ASG8_SOLTU, M1ASZ7_SOLTU, M1AV09_SOLTU, M1AZE6_SOLTU, M1B2E3_SOLTU, M1B6W6_SOLTU, M1B7B7_SOLTU, M1BL97_SOLTU, M1BNY1_SOLTU, M1BVC5_SOLTU, M1C4F1_SOLTU, M1C5X3_SOLTU, M1CC28_SOLTU, M1CDD4_SOLTU, M1CF18_SOLTU, M1CII8_SOLTU, M1CL89_SOLTU, M1CYG5_SOLTU, M1CZ67_SOLTU, M1D0W9_SOLTU, M1D132_SOLTU, M1D174_SOLTU, M1D5E8_SOLTU, M1DQI6_SOLTU
Mixed, incl. Cation efflux family, and PDDEXK-like family of unknown function: M0ZKR7_SOLTU, M0ZYU1_SOLTU, M1A6K7_SOLTU, M1A9A0_SOLTU, 123.pep, M1AKX7_SOLTU, M1ARW7_SOLTU, M1ASG8_SOLTU, M1ASZ7_SOLTU, M1AV09_SOLTU, M1AZE6_SOLTU, M1B6W6_SOLTU, M1B7B7_SOLTU, M1BNY1_SOLTU, M1C5X3_SOLTU, M1CC28_SOLTU, M1CDD4_SOLTU, M1CF18_SOLTU, M1CII8_SOLTU, M1CL89_SOLTU, M1CYG5_SOLTU, M1CZ67_SOLTU, M1D0W9_SOLTU, M1D132_SOLTU, M1D174_SOLTU, M1D5E8_SOLTU
Cation efflux family, and PDDEXK-like family of unknown function: M0ZKR7_SOLTU, M1A6K7_SOLTU, M1A9A0_SOLTU, 123.pep, M1AKX7_SOLTU, M1ASG8_SOLTU, M1ASZ7_SOLTU, M1AV09_SOLTU, M1AZE6_SOLTU, M1B6W6_SOLTU, M1B7B7_SOLTU, M1BNY1_SOLTU, M1C5X3_SOLTU, M1CC28_SOLTU, M1CII8_SOLTU, M1CL89_SOLTU, M1CZ67_SOLTU, M1D0W9_SOLTU, M1D132_SOLTU, M1D174_SOLTU
Cation efflux family, and Nitrogen regulatory PII-like, alpha/beta: M1A6K7_SOLTU, M1A9A0_SOLTU, 123.pep, M1ASZ7_SOLTU, M1AZE6_SOLTU, M1B6W6_SOLTU, M1B7B7_SOLTU, M1BNY1_SOLTU, M1C5X3_SOLTU, M1CII8_SOLTU, M1CZ67_SOLTU, M1D0W9_SOLTU, M1D132_SOLTU
Cation efflux family: 123.pep, M1ASZ7_SOLTU, M1B7B7_SOLTU, M1C5X3_SOLTU, M1CII8_SOLTU, M1CZ67_SOLTU
Mixed, incl. CGLD27-like, and Ferroportin-1: M0ZKR7_SOLTU, M1AKX7_SOLTU, M1AV09_SOLTU, M1CC28_SOLTU, M1D174_SOLTU
Ctr copper transporter, and Iron import into cell: M1A717_SOLTU, M1B2E3_SOLTU, M1BL97_SOLTU, M1BVC5_SOLTU, M1DQI6_SOLTU
Antimicrobial peptides: M0ZGA1_SOLTU, M0ZHR8_SOLTU, M0ZIK9_SOLTU, M0ZW63_SOLTU, M0ZX54_SOLTU, M1A1V8_SOLTU, M1A5W3_SOLTU, M1AED9_SOLTU, M1AEE0_SOLTU, M1AK33_SOLTU, M1ANB5_SOLTU, M1AWZ9_SOLTU, M1AX00_SOLTU, M1AXV4_SOLTU, M1B4Z5_SOLTU, M1BPL2_SOLTU, M1BTP0_SOLTU, M1BYG0_SOLTU, M1C7P7_SOLTU, M1CKK3_SOLTU, M1CQB3_SOLTU, M1CX53_SOLTU, M1D079_SOLTU, M1D0G9_SOLTU, M1D1K3_SOLTU, M1D1M1_SOLTU, M1D3U7_SOLTU
Heavy-metal-associated domain, and P-type monovalent copper transporter activity: M0ZGA1_SOLTU, M0ZHR8_SOLTU, M0ZIK9_SOLTU, M0ZW63_SOLTU, M0ZX54_SOLTU, M1A5W3_SOLTU, M1AED9_SOLTU, M1AEE0_SOLTU, M1AK33_SOLTU, M1ANB5_SOLTU, M1AWZ9_SOLTU, M1AX00_SOLTU, M1AXV4_SOLTU, M1B4Z5_SOLTU, M1BTP0_SOLTU, M1BYG0_SOLTU, M1C7P7_SOLTU, M1CQB3_SOLTU, M1CX53_SOLTU, M1D079_SOLTU, M1D1K3_SOLTU, M1D3U7_SOLTU
Heavy-metal-associated domain, and P-type monovalent copper transporter activity: M0ZHR8_SOLTU, M0ZW63_SOLTU, M0ZX54_SOLTU, M1AED9_SOLTU, M1AK33_SOLTU, M1ANB5_SOLTU, M1AWZ9_SOLTU, M1AX00_SOLTU, M1AXV4_SOLTU, M1B4Z5_SOLTU, M1BTP0_SOLTU, M1C7P7_SOLTU, M1CQB3_SOLTU, M1CX53_SOLTU, M1D079_SOLTU, M1D1K3_SOLTU, M1D3U7_SOLTU
Mixed, incl. Heavy-metal-associated, conserved site, and P-type monovalent copper transporter activity: M0ZHR8_SOLTU, M0ZW63_SOLTU, M0ZX54_SOLTU, M1AED9_SOLTU, M1AK33_SOLTU, M1AWZ9_SOLTU, M1AX00_SOLTU, M1AXV4_SOLTU, M1B4Z5_SOLTU, M1C7P7_SOLTU
Heavy-metal-associated, conserved site, and P-type monovalent copper transporter activity: M1AK33_SOLTU, M1AWZ9_SOLTU, M1AX00_SOLTU, M1AXV4_SOLTU, M1C7P7_SOLTU
Heavy metal binding protein HIPP-like, and Antimicrobial peptides: M1ANB5_SOLTU, M1BTP0_SOLTU, M1CX53_SOLTU, M1D079_SOLTU, M1D3U7_SOLTU
Mixed, incl. Heavy metal-associated isoprenylated plant protein 9-like, and Cadmium ion homeostasis: M0ZGA1_SOLTU, M0ZIK9_SOLTU, M1A5W3_SOLTU, M1AEE0_SOLTU, M1BYG0_SOLTU
Mixed, incl. Lignin catabolic process, and EutQ-like cupin domain: M0ZG36_SOLTU, M0ZJ36_SOLTU, M0ZRY9_SOLTU, M0ZSI7_SOLTU, M1ACT8_SOLTU, M1AGD7_SOLTU, M1APM9_SOLTU, M1ARM7_SOLTU, M1B6E2_SOLTU, M1BD80_SOLTU, M1BF08_SOLTU, M1BN52_SOLTU, M1BTK1_SOLTU, M1BYH0_SOLTU, M1BZJ8_SOLTU, M1C414_SOLTU, M1CDH0_SOLTU, M1CTS3_SOLTU, M1CZK5_SOLTU, M1D0Y3_SOLTU, M1DEY1_SOLTU, M1DHY0_SOLTU, M1DVB6_SOLTU, M1DZB4_SOLTU, M1E0A2_SOLTU, M1E0J8_SOLTU
Mixed, incl. EutQ-like cupin domain, and Lignin catabolic process: M0ZJ36_SOLTU, M0ZRY9_SOLTU, M0ZSI7_SOLTU, M1ACT8_SOLTU, M1AGD7_SOLTU, M1APM9_SOLTU, M1B6E2_SOLTU, M1BF08_SOLTU, M1BN52_SOLTU, M1BTK1_SOLTU, M1BZJ8_SOLTU, M1C414_SOLTU, M1CTS3_SOLTU, M1D0Y3_SOLTU, M1DHY0_SOLTU, M1DVB6_SOLTU
Mixed, incl. Lignin catabolic process, and Ferroportin-1: M0ZSI7_SOLTU, M1AGD7_SOLTU, M1APM9_SOLTU, M1BF08_SOLTU, M1BN52_SOLTU, M1BZJ8_SOLTU, M1CTS3_SOLTU, M1D0Y3_SOLTU, M1DHY0_SOLTU, M1DVB6_SOLTU
Mixed, incl. Ferroportin-1, and Translocase of chloroplast Toc86/159: M0ZSI7_SOLTU, M1AGD7_SOLTU, M1APM9_SOLTU, M1BN52_SOLTU, M1D0Y3_SOLTU
EutQ-like cupin domain, and Peroxisome biogenesis factor 2/10: M0ZJ36_SOLTU, M0ZRY9_SOLTU, M1ACT8_SOLTU, M1B6E2_SOLTU, M1C414_SOLTU
Lignin catabolic process, and Regulation of flower development: M0ZG36_SOLTU, M1ARM7_SOLTU, M1BYH0_SOLTU, M1CZK5_SOLTU, M1E0A2_SOLTU
P-type ATPase, transmembrane domain superfamily, and Calcium/proton exchanger CAX-like: M0ZGL0_SOLTU, M0ZI91_SOLTU, M0ZKX1_SOLTU, M0ZM02_SOLTU, M0ZM14_SOLTU, M0ZRQ8_SOLTU, M1A164_SOLTU, M1A666_SOLTU, M1ABW4_SOLTU, M1AEH1_SOLTU, M1AIW5_SOLTU, M1AJ15_SOLTU, M1AMD8_SOLTU, M1AME0_SOLTU, M1AME2_SOLTU, M1AUR8_SOLTU, M1AXT1_SOLTU, M1AXT2_SOLTU, M1B8D2_SOLTU, M1B9H1_SOLTU, M1BC22_SOLTU, M1BEC9_SOLTU, M1BGD3_SOLTU, M1BHE7_SOLTU, M1BPV1_SOLTU, M1BWN2_SOLTU, M1BXP2_SOLTU, M1C596_SOLTU, M1C5D3_SOLTU, M1C5S5_SOLTU, M1C9K7_SOLTU, M1CCQ9_SOLTU, M1CKB6_SOLTU, M1CMP7_SOLTU, M1D2I2_SOLTU, M1D354_SOLTU, M1D7A7_SOLTU, M1DIH0_SOLTU, M1DTS0_SOLTU, M1DWT5_SOLTU, M1DXN9_SOLTU, M1DZ86_SOLTU, M1E181_SOLTU
P-type calcium transporter activity, and Calcium/proton exchanger CAX-like: M0ZGL0_SOLTU, M0ZM02_SOLTU, M1AEH1_SOLTU, M1AIW5_SOLTU, M1AJ15_SOLTU, M1AMD8_SOLTU, M1AME0_SOLTU, M1AME2_SOLTU, M1AUR8_SOLTU, M1B9H1_SOLTU, M1BHE7_SOLTU, M1BWN2_SOLTU, M1BXP2_SOLTU, M1C5D3_SOLTU, M1C9K7_SOLTU, M1D2I2_SOLTU, M1DIH0_SOLTU, M1DTS0_SOLTU, M1DXN9_SOLTU, M1DZ86_SOLTU, M1E181_SOLTU
P-type calcium transporter activity, and CDC50/LEM3 family: M0ZGL0_SOLTU, M0ZM02_SOLTU, M1AJ15_SOLTU, M1AMD8_SOLTU, M1AME0_SOLTU, M1AME2_SOLTU, M1B9H1_SOLTU, M1BWN2_SOLTU, M1BXP2_SOLTU, M1C5D3_SOLTU, M1C9K7_SOLTU, M1DIH0_SOLTU, M1DTS0_SOLTU, M1DXN9_SOLTU, M1DZ86_SOLTU, M1E181_SOLTU
P-type calcium transporter activity, and CDC50/LEM3 family: M0ZGL0_SOLTU, M1AJ15_SOLTU, M1AMD8_SOLTU, M1AME0_SOLTU, M1AME2_SOLTU, M1B9H1_SOLTU, M1BWN2_SOLTU, M1BXP2_SOLTU, M1C5D3_SOLTU, M1DIH0_SOLTU, M1DTS0_SOLTU
CDC50/LEM3 family, and P-type ATPase, C-terminal: M1AJ15_SOLTU, M1AMD8_SOLTU, M1BWN2_SOLTU, M1BXP2_SOLTU, M1C5D3_SOLTU, M1DTS0_SOLTU
Platelet calcium homeostasis: M0ZM02_SOLTU, M1C9K7_SOLTU, M1DXN9_SOLTU, M1DZ86_SOLTU, M1E181_SOLTU
Calcium/proton exchanger CAX-like, and P-type ATPase, subfamily IIB: M1AEH1_SOLTU, M1AIW5_SOLTU, M1AUR8_SOLTU, M1BHE7_SOLTU, M1D2I2_SOLTU
P-type ATPase, C-terminal, and ABC-2 type transporter: M0ZI91_SOLTU, M0ZKX1_SOLTU, M0ZM14_SOLTU, M0ZRQ8_SOLTU, M1A164_SOLTU, M1ABW4_SOLTU, M1AXT1_SOLTU, M1AXT2_SOLTU, M1B8D2_SOLTU, M1BC22_SOLTU, M1BEC9_SOLTU, M1BGD3_SOLTU, M1BPV1_SOLTU, M1C596_SOLTU, M1C5S5_SOLTU, M1CCQ9_SOLTU, M1CKB6_SOLTU, M1CMP7_SOLTU, M1D354_SOLTU, M1D7A7_SOLTU
Mixed, incl. P-type ATPase, C-terminal, and ATP-binding cassette transporter, PDR-like subfamily G, domain 1: M0ZI91_SOLTU, M0ZM14_SOLTU, M0ZRQ8_SOLTU, M1A164_SOLTU, M1AXT1_SOLTU, M1AXT2_SOLTU, M1B8D2_SOLTU, M1BPV1_SOLTU, M1C596_SOLTU, M1C5S5_SOLTU, M1CCQ9_SOLTU, M1CKB6_SOLTU, M1D354_SOLTU, M1D7A7_SOLTU
Mixed, incl. P-type ATPase, C-terminal, and Sec7 domain: M0ZI91_SOLTU, M0ZM14_SOLTU, M1A164_SOLTU, M1AXT2_SOLTU, M1B8D2_SOLTU, M1BPV1_SOLTU
Ion gated channel activity, and B3 domain-containing protein At2g31720-like: M0ZHP6_SOLTU, M0ZK82_SOLTU, M1A6J4_SOLTU, M1AA99_SOLTU, M1AGV6_SOLTU, M1AJY3_SOLTU, M1B003_SOLTU, M1B6Z3_SOLTU, M1BAB7_SOLTU, M1BCX7_SOLTU, M1BCX9_SOLTU, M1BCY0_SOLTU, M1BH76_SOLTU, M1BLJ7_SOLTU, M1BSB8_SOLTU, M1BXQ1_SOLTU, M1CJ68_SOLTU, M1D822_SOLTU, M1DAE1_SOLTU, M1DSW1_SOLTU, M1DT55_SOLTU
Proton export across plasma membrane, and Calcium permeable stress-gated cation channel 1-like: M0ZK82_SOLTU, M1A6J4_SOLTU, M1AA99_SOLTU, M1AGV6_SOLTU, M1AJY3_SOLTU, M1B003_SOLTU, M1B6Z3_SOLTU, M1BCX7_SOLTU, M1BLJ7_SOLTU, M1BSB8_SOLTU, M1CJ68_SOLTU, M1D822_SOLTU, M1DAE1_SOLTU, M1DSW1_SOLTU, M1DT55_SOLTU
Mixed, incl. NEMP family, and Proton export across plasma membrane: M0ZK82_SOLTU, M1AGV6_SOLTU, M1B003_SOLTU, M1BLJ7_SOLTU, M1CJ68_SOLTU, M1DT55_SOLTU
Calcium permeable stress-gated cation channel 1-like, and B3 domain-containing protein At2g31720-like: M1A6J4_SOLTU, M1AA99_SOLTU, M1B6Z3_SOLTU, M1BCX7_SOLTU, M1BSB8_SOLTU
Late embryogenesis abundant protein 1/2/D7, and Late embryogenesis abundant protein: M0ZLL1_SOLTU, M0ZMK3_SOLTU, M1AGF0_SOLTU, M1BVU1_SOLTU, M1CL94_SOLTU, M1CY28_SOLTU
Mixed, incl. Response to aluminum ion, and Iron ion homeostasis: M0ZHX7_SOLTU, M1A9B7_SOLTU, M1A9B8_SOLTU, M1A9B9_SOLTU, M1ABG4_SOLTU, M1AJ35_SOLTU, M1AJ59_SOLTU, M1AJF8_SOLTU, M1AJG0_SOLTU, M1ANQ6_SOLTU, M1ANU1_SOLTU, M1ANU4_SOLTU, M1AQ73_SOLTU, M1AWG8_SOLTU, M1B061_SOLTU, M1B0F8_SOLTU, M1BD16_SOLTU, M1BFV2_SOLTU, M1BHL1_SOLTU, M1BLA0_SOLTU, M1BN25_SOLTU, M1BP01_SOLTU, M1BYR3_SOLTU, M1C877_SOLTU, M1CAW7_SOLTU, M1CGN8_SOLTU, M1CH14_SOLTU, M1CMM2_SOLTU, M1CXD0_SOLTU, M1CXD3_SOLTU, M1D078_SOLTU, M1D6D8_SOLTU
Mixed, incl. Citrate transmembrane transporter activity, and Response to pH: M0ZHX7_SOLTU, M1A9B7_SOLTU, M1A9B8_SOLTU, M1A9B9_SOLTU, M1ABG4_SOLTU, M1AJ35_SOLTU, M1AQ73_SOLTU, M1AWG8_SOLTU, M1B061_SOLTU, M1BD16_SOLTU, M1BHL1_SOLTU, M1BLA0_SOLTU, M1C877_SOLTU, M1CAW7_SOLTU, M1CGN8_SOLTU, M1CMM2_SOLTU, M1D078_SOLTU
Response to pH, and Citrate transmembrane transporter activity: M0ZHX7_SOLTU, M1ABG4_SOLTU, M1AJ35_SOLTU, M1AQ73_SOLTU, M1BD16_SOLTU, M1BHL1_SOLTU
